Organism: Carica papaya
Source: MapMan bin assignment (PLAZA 5.0)

Genes assigned to this bin (1):
- Cpa.g.sc2704.1

MapMan bin: Cell cycle organisation > mitosis and meiosis > meiotic recombination > meiotic double strand break initiation > meiotic topoisomerase-VI complex > component a/SPO11
Identifier: 13.3.5.2.1.1
Parent bin: Cell cycle organisation > mitosis and meiosis > meiotic recombination > meiotic double strand break initiation > meiotic topoisomerase-VI complex
